EMBL GEMs Lentzea guizhouensis DHS C013: Putative Transporters
Organism: Lentzea guizhouensis DHS C013
3 reactions and 1 gene.
The model file names no subsystems; reactions are grouped by the subsystem or pathway that their identifiers have in BiGG, VMH, KEGG or MetaCyc, so a group may be only a fragment of its pathway.

- D-Glucarate [extracellular space] + H+ [extracellular space] ⇌ D-Glucarate [cytosol] + H+ [cytosol]. D-glucarate transport via proton symport, reversible, no gene assigned.
- 3-hydroxycinnamic acid [extracellular space] + H+ [extracellular space] ⇌ 3-hydroxycinnamic acid [cytosol] + H+ [cytosol]. 3-hydroxycinnamic acid transport via proton symport, reversible, encoded by WP_065921790.1.
- 3-(3-hydroxy-phenyl)propionate [extracellular space] + H+ [extracellular space] ⇌ 3-(3-hydroxy-phenyl)propionate [cytosol] + H+ [cytosol]. 3-(3-hydroxyphenyl)propionate transport via proton symport, reversible, encoded by WP_065921790.1.